A KEGG organism pathway
Organism: Tachyglossus aculeatus (Australian echidna) (Eukaryotes > Animals > Mammals > Monotremata)
Genes are placed on KEGG's reference pathway by orthology. The organism may not use every step.
Only part of this genome's gene assignments is listed here.

Reaction sequence 1:
Step 1: Dolichyl phosphate D-mannose + [Protein]-L-serine => (Man)1 (Ser/Thr)1. Dolichyl phosphate D-mannose + [Protein]-L-serine <=> Dolichyl phosphate + G13027 (R07620, EC 2.4.1.109). Catalysed by dolichyl-phosphate-mannose-protein mannosyltransferase: POMT1 (119926532), POMT2 (119927644).
Step 2: (Man)1 (Ser/Thr)1 => (GlcNAc)1 (Man)1 (Ser/Thr)1. UDP-N-acetyl-D-glucosamine + G13027 <=> UDP + G13087 (R11407, EC 2.4.1.312). Catalysed by protein O-mannose beta-1,4-N-acetylglucosaminyltransferase: POMGNT2 (119921509).
Step 3: (GlcNAc)1 (Man)1 (Ser/Thr)1 => O-mannose core M3. G13087 + UDP-N-acetyl-D-galactosamine <=> O-mannose core M3 + UDP (R12292, EC 2.4.1.313). Catalysed by beta-1,3-N-acetylgalactosaminyltransferase 2: B3GALNT2 (119941022).
Step 4: O-mannose core M3 => Phospho-core M3. O-mannose core M3 + ATP <=> Phospho-core M3 + ADP (R12293, EC 2.7.1.183). Catalysed by glycoprotein-mannosyl O6-kinase: POMK (119928306).
Step 5: New starting compound: CTP + D-Ribitol 5-phosphate => CDP-ribitol. CTP + D-Ribitol 5-phosphate <=> Diphosphate + CDP-ribitol (R02921, EC 2.7.7.40). Catalysed by D-ribitol-5-phosphate cytidylyltransferase: CRPPA (119940927).
Step 6: CDP-ribitol + Phospho-core M3 => (GalNAc)1 (GlcNAc)1 (Man)1 (Rib-ol)1 (P)2 (Ser/Thr)1. Phospho-core M3 + CDP-ribitol <=> G13093 + CMP (R12294, EC 2.7.8.-). Catalysed by fukutin: FKTN (119948129).
Step 7: (GalNAc)1 (GlcNAc)1 (Man)1 (Rib-ol)1 (P)2 (Ser/Thr)1 => (GalNAc)1 (GlcNAc)1 (Man)1 (Rib-ol)2 (P)3 (Ser/Thr)1. G13093 + CDP-ribitol <=> G13094 + CMP (R12295, EC 2.7.8.-). Catalysed by fukutin-related protein: FKRP (119945700).
Step 8: (GalNAc)1 (GlcNAc)1 (Man)1 (Rib-ol)2 (P)3 (Ser/Thr)1 => (GalNAc)1 (GlcNAc)1 (Man)1 (Rib-ol)2 (Xyl)1 (P)3 (Ser/Thr)1. UDP-D-xylose + G13094 <=> UDP + G13095 (R12244, EC 2.4.2.61). Catalysed by alpha-dystroglycan beta1,4-xylosyltransferase: RXYLT1 (119944084).
Step 9: (GalNAc)1 (GlcNAc)1 (Man)1 (Rib-ol)2 (Xyl)1 (P)3 (Ser/Thr)1 => (GalNAc)1 (GlcA)1 (GlcNAc)1 (Man)1 (Rib-ol)2 (Xyl)1 (P)3 (Ser/Thr)1. G13095 + UDP-D-glucuronate <=> G13096 + UDP (R12296, EC 2.4.1.-). Catalysed by beta-1,4-glucuronyltransferase 1: B4GAT1 (119943499).
Step 10: (GalNAc)1 (GlcA)1 (GlcNAc)1 (Man)1 (Rib-ol)2 (Xyl)1 (P)3 (Ser/Thr)1 => (GalNAc)1 (GlcA)1 (GlcNAc)1 (Man)1 (Rib-ol)2 (Xyl)2 (P)3 (Ser/Thr)1. G13096 + UDP-D-xylose <=> G13097 + UDP (R12297, EC 2.4.2.-). Catalysed by glycosyltransferase-like protein LARGE: LARGE1 (119936973), LARGE2 (119943397).
Step 11: (GalNAc)1 (GlcA)1 (GlcNAc)1 (Man)1 (Rib-ol)2 (Xyl)2 (P)3 (Ser/Thr)1 => (GalNAc)1 (GlcA)2 (GlcNAc)1 (Man)1 (Rib-ol)2 (Xyl)2 (P)3 (Ser/Thr)1. G13097 + UDP-D-glucuronate <=> G13098 + UDP (R12298, EC 2.4.1.-). Catalysed by glycosyltransferase-like protein LARGE: LARGE1, LARGE2.

Further reactions:
- (Man)1 (Ser/Thr)1 => (GlcNAc)1 (Man)1 (Ser/Thr)1. UDP-N-acetyl-D-glucosamine + G13027 <=> UDP + G13026 (R07619, EC 2.4.1.-). Catalysed by beta-1,2-N-acetylglucosaminyltransferase: POMGNT1 (119940115).
- (GlcNAc)1 (Man)1 (Ser/Thr)1 => (GlcNAc)2 (Man)1 (Ser/Thr)1. UDP-N-acetyl-D-glucosamine + G13026 <=> UDP + G13028 (R07621, EC 2.4.1.-). Catalysed by mannosyl alpha-1,6-glycoprotein beta-1,6-N-acetyl-glucosaminyltransferase, isozyme B: MGAT5B (119922014).

Other genes on the map:
- B3GAT1 (119935039): galactosylgalactosylxylosylprotein 3-beta-glucuronosyltransferase 1 [K00735; EC 2.4.1.135]
- ST3GAL3 (119940359): N-acetyllactosaminide alpha-2,3-sialyltransferase (sialyltransferase 6) [K00781; EC 2.4.3.6]
- FUT9 (119940803): 4-galactosyl-N-acetylglucosaminide 3-alpha-L-fucosyltransferase [K03663; EC 2.4.1.152]
- B4GALT1 (119947844): beta-1,4-galactosyltransferase 1 [K07966; EC 2.4.1.22, 2.4.1.90, 2.4.1.38, 2.4.1.-]
- B4GALT2 (119940330): beta-1,4-galactosyltransferase 2 [K07967; EC 2.4.1.22, 2.4.1.90, 2.4.1.38, 2.4.1.-]
- 119946160: beta-1,4-galactosyltransferase 3 [K07968; EC 2.4.1.90, 2.4.1.38, 2.4.1.-]
- B4GALT3 (119946951): beta-1,4-galactosyltransferase 3 [K07968; EC 2.4.1.90, 2.4.1.38, 2.4.1.-]
- CHST10 (119941532): carbohydrate 3-sulfotransferase 10 [K09674; EC 2.8.2.-]
- B3GAT2 (119941411): galactosylgalactosylxylosylprotein 3-beta-glucuronosyltransferase 2 [K10157; EC 2.4.1.135]

Name of this pathway: Mannose type O-glycan biosynthesis - Tachyglossus aculeatus (Australian echidna)
KEGG pathway tacu00515
Class: Metabolism > Glycan biosynthesis and metabolism

Modules complete in this genome:
- O-glycan biosynthesis, mannose type (core M3) (M00872)
